Calvin-Benson-Bassham cycle

Organism: Citrus sinensis
Source: SweetorangeCyc enzyme list, placed on PMN pathways by enzyme name (computationally predicted pathway/genome database)

Identifier: CALVIN-PWY
Synonyms: photosynthetic dark reactions; photosynthetic CO2 fixation; reductive pentose phosphate pathway; Calvin cycle; photosynthesis - dark reaction; carbon fixation; Calvin-Benson cycle
Pathway class: Autotrophic CO2 Fixation; Sugar Biosynthesis
Part of: oxygenic photosynthesis
Evidence in the reference record: computational

Summary (from the reference record of this pathway):
General Information: Rubisco (ribulose bisphosphate carboxylase/oxygenase) is a bifunctional enzyme that catalyzes both the carboxylation and oxygenation of D-ribulose-1,5-bisphosphate (RuBP). The carboxylation process is generally known as CO2 fixation (this pathway) whereas the oxygenation process is known as photorespiration (photorespiration). This pathway is the only pathway in plants that can catalyze the net fixation of CO2. Indeed, globally through the action of the metabolic process, three molecules CO2 are combined along with one Pi into a three-carbon sugar phosphate (D-glyceraldehyde 3-phosphate and glycerone phosphate, which interconvert and are also known as triose-P). This cycle occurs in the stroma of the chloroplasts. It is composed of 13 reactions catalyzed by 11 enzymes. The pathway has three distinct phases: (i) one of the major steps of the pathway is the carboxylation of RuBP by Rubisco into two molecules of 3-phospho-D-glycerate; (ii) the reduction of 3-phospho-D-glycerate into triose-P; and (iii) the regeneration of the primary acceptor RuBP. As a result, it takes three turns of the cycle to generate one net molecule of triose-P. This triose-P can have several fates: it can be used (i) to generate more RuBP (five turns of the cycle will generate an additional RuBP molecule if triose-P is reinvested); (ii) to produce starch in the chloroplast (see starch biosynthesis); (iii) to produce sucrose (see PWYQT-4428); or (iv) to be converted into 3-phospho-D-glycerate, thereby generating ATP and reductant [NAD(P)H] (Note: the latter two conversions occur in the cytosol and require triose-P to be exported from the chloroplast via the phosphate translocator in exchange from Pi from the cytosol). The Calvin cycle has many regulatory points of control, some of which are reviewed in. Three factors will be noted here that determine the rate of cycling of the pathway: (i) the rate of utilization of triose-P for the synthesis of carbohydrates and other compounds, (ii) light by way of the electron transport at the level of the redox regulation by the thioredoxin system, the modulation of enzymatic activity by NADPH and ATP, and changes in stromal pH and Mg2+; and (iii) the regulation of Rubisco by CO2 (of which the regulation by CPDQT-10 is an element; see CA1P biosynthesis).

Steps:
1. glycerone phosphate + D-glyceraldehyde 3-phosphate <=> β-D-fructofuranose 1,6-bisphosphate (EC 4.1.2.13; F16ALDOLASE-RXN)
   enzyme: fructose-bisphosphate aldolase, encoded by ORANGE1.1G018326M.G, ORANGE1.1G016109M.G, ORANGE1.1G016748M.G, ORANGE1.1G015888M.G
   follows step 9
2. β-D-fructofuranose 1,6-bisphosphate + H2O => β-D-fructofuranose 6-phosphate + phosphate (EC 3.1.3.11; F16BDEPHOS-RXN; location: periplasm (sensu Gram-negative Bacteria), cytosol)
   enzyme: fructose-1,6-bisphosphatase, encoded by ORANGE1.1G019437M.G, ORANGE1.1G015111M.G
3. β-D-fructofuranose 6-phosphate + D-glyceraldehyde 3-phosphate <=> D-erythrose 4-phosphate + D-xylulose 5-phosphate (EC 2.2.1.1; 2TRANSKETO-RXN)
   enzyme: transketolase, encoded by ORANGE1.1G004509M.G, ORANGE1.1G006816M.G
4. D-xylulose 5-phosphate <=> D-ribulose 5-phosphate (EC 5.1.3.1; RIBULP3EPIM-RXN)
   enzyme: ribulose-phosphate 3-epimerase, encoded by ORANGE1.1G031549M.G, ORANGE1.1G023503M.G
   follows step 12
5. D-ribulose 5-phosphate + ATP => H+ + D-ribulose-1,5-bisphosphate + ADP (EC 2.7.1.19; PHOSPHORIBULOKINASE-RXN)
   enzyme: phosphoribulokinase, encoded by ORANGE1.1G048274M.G, ORANGE1.1G021362M.G
   follows step 13
6. D-ribulose-1,5-bisphosphate + CO2 + H2O => 2 3-phospho-D-glycerate + 2 H+ (EC 4.1.1.39; RIBULOSE-BISPHOSPHATE-CARBOXYLASE-RXN)
   enzyme: ribulose bisphosphate carboxylase, encoded by ORANGE1.1G029245M.G
7. 3-phospho-D-glycerate + ATP <=> 3-phospho-D-glyceroyl phosphate + ADP (EC 2.7.2.3; PHOSGLYPHOS-RXN)
   enzyme: phosphoglycerate kinase, encoded by ORANGE1.1G011942M.G, ORANGE1.1G040813M.G, ORANGE1.1G037914M.G, ORANGE1.1G014708M.G
8. 3-phospho-D-glyceroyl phosphate + NADPH + H+ => D-glyceraldehyde 3-phosphate + phosphate + NADP+ (EC 1.2.1.13; 1.2.1.13-RXN)
   enzyme: glyceraldehyde-3-phosphate dehydrogenase, encoded by ORANGE1.1G014424M.G, ORANGE1.1G012940M.G, ORANGE1.1G019445M.G, ORANGE1.1G013492M.G, ORANGE1.1G047709M.G, ORANGE1.1G024629M.G, ORANGE1.1G024565M.G, ORANGE1.1G036908M.G
9. D-glyceraldehyde 3-phosphate <=> glycerone phosphate (EC 5.3.1.1; TRIOSEPISOMERIZATION-RXN)
   enzyme: triose-phosphate isomerase, encoded by ORANGE1.1G024925M.G, ORANGE1.1G046110M.G, ORANGE1.1G025540M.G, ORANGE1.1G032180M.G, ORANGE1.1G039862M.G
10. D-sedoheptulose 1,7-bisphosphate <=> glycerone phosphate + D-erythrose 4-phosphate (EC 4.1.2.13; SEDOBISALDOL-RXN)
   no enzyme is linked to this step in the database
11. H2O + D-sedoheptulose 1,7-bisphosphate => D-sedoheptulose 7-phosphate + phosphate (EC 3.1.3.37; SEDOHEPTULOSE-BISPHOSPHATASE-RXN)
   enzyme: sedoheptulose bisphosphatase, encoded by ORANGE1.1G022390M.G
12. D-sedoheptulose 7-phosphate + D-glyceraldehyde 3-phosphate <=> D-ribose 5-phosphate + D-xylulose 5-phosphate (EC 2.2.1.1; 1TRANSKETO-RXN)
   enzyme: transketolase, encoded by ORANGE1.1G004509M.G, ORANGE1.1G006816M.G
13. D-ribose 5-phosphate <=> D-ribulose 5-phosphate (EC 5.3.1.6; RIB5PISOM-RXN)
   enzyme: ribose-5-phosphate isomerase, encoded by ORANGE1.1G036939M.G, ORANGE1.1G029161M.G, ORANGE1.1G024953M.G, ORANGE1.1G021654M.G, ORANGE1.1G021698M.G, ORANGE1.1G023978M.G

Genes (37): ORANGE1.1G018326M.G, ORANGE1.1G016109M.G, ORANGE1.1G016748M.G, ORANGE1.1G015888M.G, ORANGE1.1G019437M.G, ORANGE1.1G015111M.G, ORANGE1.1G004509M.G, ORANGE1.1G006816M.G, ORANGE1.1G031549M.G, ORANGE1.1G023503M.G, ORANGE1.1G048274M.G, ORANGE1.1G021362M.G, ORANGE1.1G029245M.G, ORANGE1.1G011942M.G, ORANGE1.1G040813M.G, ORANGE1.1G037914M.G, ORANGE1.1G014708M.G, ORANGE1.1G014424M.G, ORANGE1.1G012940M.G, ORANGE1.1G019445M.G, ORANGE1.1G013492M.G, ORANGE1.1G047709M.G, ORANGE1.1G024629M.G, ORANGE1.1G024565M.G, ORANGE1.1G036908M.G, ORANGE1.1G024925M.G, ORANGE1.1G046110M.G, ORANGE1.1G025540M.G, ORANGE1.1G032180M.G, ORANGE1.1G039862M.G, ORANGE1.1G022390M.G, ORANGE1.1G036939M.G, ORANGE1.1G029161M.G, ORANGE1.1G024953M.G, ORANGE1.1G021654M.G, ORANGE1.1G021698M.G, ORANGE1.1G023978M.G
